A KEGG organism pathway
Organism: Styela clava (leathery sea squirt) (Eukaryotes > Animals > other Chordates > Tunicates)
The steps and any description are KEGG's general ones. This genome's genes are matched to them by orthology.

Reaction sequence 1:
Step 1: Pyruvate + Thiamin diphosphate => 2-(alpha-Hydroxyethyl)thiamine diphosphate. Pyruvate + Thiamin diphosphate <=> 2-(alpha-Hydroxyethyl)thiamine diphosphate + CO2 (R00014, EC 1.2.4.1). Catalysed by pyruvate dehydrogenase E1 component subunit alpha: 120348357; pyruvate dehydrogenase E1 component subunit beta: 120338870.
Step 2: 2-(alpha-Hydroxyethyl)thiamine diphosphate + Enzyme N6-(lipoyl)lysine <=> [Dihydrolipoyllysine-residue acetyltransferase] S-acetyldihydrolipoyllysine + Thiamin diphosphate (R03270, EC 1.2.4.1). Catalysed by pyruvate dehydrogenase E1 component subunit alpha: 120348357; pyruvate dehydrogenase E1 component subunit beta: 120338870.
Step 3: [Dihydrolipoyllysine-residue acetyltransferase] S-acetyldihydrolipoyllysine <=> Acetyl-CoA + Enzyme N6-(dihydrolipoyl)lysine. Acetyl-CoA + Enzyme N6-(dihydrolipoyl)lysine <=> CoA + [Dihydrolipoyllysine-residue acetyltransferase] S-acetyldihydrolipoyllysine (R02569, EC 2.3.1.12). Catalysed by pyruvate dehydrogenase E2 component (dihydrolipoyllysine-residue acetyltransferase): 120327181.
Alternative to steps 1-3: Pyruvate => Acetyl-CoA. Pyruvate + CoA + NAD+ <=> Acetyl-CoA + CO2 + NADH + H+ (R00209, EC 1.2.1.104). Catalysed by pyruvate dehydrogenase E1 component subunit alpha: 120348357; pyruvate dehydrogenase E1 component subunit beta: 120338870; dihydrolipoyl dehydrogenase: 120343184; pyruvate dehydrogenase E2 component (dihydrolipoyllysine-residue acetyltransferase): 120327181.
Step 4: Enzyme N6-(dihydrolipoyl)lysine <=> Enzyme N6-(lipoyl)lysine. Enzyme N6-(dihydrolipoyl)lysine + NAD+ <=> Enzyme N6-(lipoyl)lysine + NADH + H+ (R07618, EC 1.8.1.4). Catalysed by dihydrolipoyl dehydrogenase: 120343184.

Further reactions:
Oxaloacetate <=> (S)-Malate. (S)-Malate + NAD+ <=> Oxaloacetate + NADH + H+ (R00342, EC 1.1.1.37). Catalysed by malate dehydrogenase: 120329060; malate dehydrogenase: 120340711.
Phosphoenolpyruvate => Pyruvate. ATP + Pyruvate <=> ADP + Phosphoenolpyruvate (R00200, EC 2.7.1.40). Catalysed by pyruvate kinase: 120333264.
Acetyl phosphate => Acetate. Acetyl phosphate + H2O <=> Acetate + Orthophosphate (R00317, EC 3.6.1.7). Catalysed by acylphosphatase: 120340376, 120340377.
Acetate <=> Acetyl adenylate. ATP + Acetate <=> Diphosphate + Acetyl adenylate (R00316, EC 6.2.1.1). Catalysed by acetyl-CoA synthetase: 120334002, 120345466.
Acetyl adenylate <=> Acetyl-CoA. Acetyl adenylate + CoA <=> AMP + Acetyl-CoA (R00236, EC 6.2.1.1). Catalysed by acetyl-CoA synthetase: 120334002, 120345466.
Acetyl-CoA => Acetoacetyl-CoA. 2 Acetyl-CoA <=> CoA + Acetoacetyl-CoA (R00238, EC 2.3.1.9). Catalysed by acetyl-CoA C-acetyltransferase: 120332324.
(S)-Malate <=> Pyruvate. (S)-Malate + NAD+ <=> Pyruvate + CO2 + NADH + H+ (R00214, EC 1.1.1.38). Catalysed by malate dehydrogenase (oxaloacetate-decarboxylating): 120347709.
Pyruvate => Oxaloacetate. ATP + Pyruvate + HCO3- <=> ADP + Orthophosphate + Oxaloacetate (R00344, EC 6.4.1.1). Catalysed by pyruvate carboxylase: 120338813.
Acetyl-CoA => Malonyl-CoA. ATP + Acetyl-CoA + HCO3- <=> ADP + Orthophosphate + Malonyl-CoA (R00742, EC 6.4.1.2). Catalysed by acetyl-CoA carboxylase / biotin carboxylase 1: 120340134.
(R)-Lactate => Pyruvate. (R)-Lactate + 2 Ferricytochrome c <=> Pyruvate + 2 Ferrocytochrome c + 2 H+ (R00197, EC 1.1.2.4). Catalysed by D-lactate dehydrogenase (cytochrome): 120327192.
Phosphoenolpyruvate => Pyruvate. Nucleoside triphosphate + Pyruvate <=> NDP + Phosphoenolpyruvate (R02320, EC 2.7.1.40). Catalysed by pyruvate kinase: 120333264.
Oxaloacetate <=> Phosphoenolpyruvate. GTP + Oxaloacetate <=> GDP + Phosphoenolpyruvate + CO2 (R00431, EC 4.1.1.32). Catalysed by phosphoenolpyruvate carboxykinase (GTP): 120332617.
Oxaloacetate <=> Phosphoenolpyruvate. ITP + Oxaloacetate <=> IDP + Phosphoenolpyruvate + CO2 (R00726, EC 4.1.1.32). Catalysed by phosphoenolpyruvate carboxykinase (GTP): 120332617.
(S)-Malate <=> Fumarate. (S)-Malate <=> Fumarate + H2O (R01082, EC 4.2.1.2). Catalysed by fumarate hydratase, class II: 120348381.
(S)-Lactate <=> Pyruvate. (S)-Lactate + NAD+ <=> Pyruvate + NADH + H+ (R00703, EC 1.1.1.27). Catalysed by L-lactate dehydrogenase: 120330899.
Ethanol <=> Acetaldehyde. Ethanol + NADP+ <=> Acetaldehyde + NADPH + H+ (R00746, EC 1.1.1.2). Catalysed by alcohol dehydrogenase (NADP+): 120339329.
Acetaldehyde <=> Acetate. Acetaldehyde + NAD+ + H2O <=> Acetate + NADH + H+ (R00710, EC 1.2.1.3). Catalysed by aldehyde dehydrogenase (NAD+): 120328118, 120335476, 120336551, 120338977, 120340207, 120340208, 120342096; aldehyde dehydrogenase family 9 member A1: 120327504; aldehyde dehydrogenase family 7 member A1: 120348317.
Ethanol <=> Acetaldehyde. Ethanol + NAD+ <=> Acetaldehyde + NADH + H+ (R00754, EC 1.1.1.1). Catalysed by S-(hydroxymethyl)glutathione dehydrogenase / alcohol dehydrogenase: 120327724; alcohol dehydrogenase, propanol-preferring: 120331901, 120331948.
(R)-S-Lactoylglutathione => (R)-Lactate. (R)-S-Lactoylglutathione + H2O <=> Glutathione + (R)-Lactate (R01736, EC 3.1.2.6). Catalysed by hydroxyacylglutathione hydrolase: 120340579.
(R)-Lactaldehyde <=> Methylglyoxal. (R)-Lactaldehyde + NAD+ <=> Methylglyoxal + NADH + H+ (R02527, EC 1.1.1.79). Catalysed by glyoxylate/hydroxypyruvate reductase: 120332454.
(R)-S-Lactoylglutathione <=> Methylglyoxal. (R)-S-Lactoylglutathione <=> Glutathione + Methylglyoxal (R02530, EC 4.4.1.5). Catalysed by lactoylglutathione lyase: 120336191.

Other genes on the map:
120334454: fumarylacetoacetate hydrolase domain-containing protein 2-like isoform X1 [K29029; EC 5.3.2.2]

This pathway is Pyruvate metabolism - Styela clava (leathery sea squirt).
KEGG pathway sclv00620
Class: Metabolism > Carbohydrate metabolism

Modules complete in this genome:
Pyruvate oxidation, pyruvate => acetyl-CoA (M00307)
